Organism: Edaphosphingomonas laterariae. Proteins placed by automatic annotation (unreviewed entries).

Sub-pathway: phosphatidylethanolamine from CDP-diacylglycerol
Step 2 of 2: phosphatidylserine decarboxylase (EC 4.1.1.65). Genes: psd (SAMN06295912_107135, A0A239EWV2)
  a 1,2-diacyl-sn-glycero-3-phospho-L-serine + H(+) = a 1,2-diacyl-sn-glycero-3-phosphoethanolamine + CO2 [RHEA:20828]

Pathway: phosphatidylethanolamine biosynthesis (phospholipid metabolism) in Edaphosphingomonas laterariae.
